Valine, leucine and isoleucine degradation in Providencia huaxiensis
Subsystem of 2027290.27 (emmamglass/ProbioticsAndWomensHealth), a genome-scale metabolic model of Providencia huaxiensis. It holds 18 reactions and 13 genes.
The model file names no subsystems; reactions are grouped by the subsystem or pathway that their identifiers have in BiGG, VMH, KEGG or MetaCyc, so a group may be only a fragment of its pathway.
Gene identifiers with a prefix, such as prq:CYG50_15055, appear to be sequence matches in KEGG and can belong to other species.

reaction | equation | compartment | EC | gene rule | PMID
(S)-3-Hydroxyisobutyryl-CoA hydro-lyase | Methacrylyl-CoA + H2O <-> (S)-3-Hydroxyisobutyryl-CoA | cytosol | 4.2.1.17 | prq:CYG50_15055 or dex:HWD60_13890 or prq:CYG50_02435 or prq:CYG50_13155 | -
Enoyl-Coa Hydratase, 3-Hydroxyisovaleryl-Coa Forming | Dimethylacryloyl-CoA + H2O <-> 3-Hydroxyisovaleryl-CoA | cytosol | 4.2.1.17 | prq:CYG50_15055 or dex:HWD60_13890 or prq:CYG50_02435 or prq:CYG50_13155 | -
Unsaturated Acyl-Coa Hydratase | 2-methyl-3-hydroxy-butyryl-CoA <-> Tiglyl-CoA + H2O | cytosol | 4.2.1.17 | prq:CYG50_15055 or dex:HWD60_13890 or prq:CYG50_02435 or prq:CYG50_13155 | -
L-Valine:NAD+ oxidoreductase(deaminating) | H2O + NAD + L-Valine <-> NADH + NH3 + H+ + 3-Methyl-2-oxobutanoate | cytosol | 1.4.1.-, 1.4.1.23, 1.4.1.9 | hlc:CHINAEXTREME16345 | -
3-methyl-2-oxobutanoate dehydrogenase | TPP + H+ + 3-Methyl-2-oxobutanoate <-> CO2 + 2-Methyl-1-hydroxypropyl-TPP | cytosol | 1.2.4.4 | sta:STHERM_c19760 | -
3-methyl-2-oxobutanoate dehydrogenase, 2-Methyl-1-hydroxypropyl-ThPP transforming | 2-Methyl-1-hydroxypropyl-TPP + Lipoamide <-> TPP + S-(2-Methylpropionyl)-dihydrolipoamide | cytosol | 1.2.4.4 | sta:STHERM_c19760 | -
3-methyl-2-oxobutanoate dehydrogenase, 4-Methyl-2-oxopentanoate transforming | TPP + H+ + 4MOP <-> 3-Methyl-1-hydroxybutyl-TPP + CO2 | cytosol | 1.2.4.4 | sta:STHERM_c19760 | -
3-methyl-2-oxobutanoate dehydrogenase, 3-Methyl-2-oxopentanoate transforming | TPP + H+ + 3MOP <-> 2-Methyl-1-hydroxybutyl-TPP + CO2 | cytosol | 1.2.4.4 | sta:STHERM_c19760 | -
Valine Transaminase | 2-Oxoglutarate + L-Valine <-> L-Glutamate + 3-Methyl-2-oxobutanoate | cytosol | 2.6.1.42, 2.6.1.6 | prq:CYG50_17585 | -
Isoleucine Transaminase | 2-Oxoglutarate + L-Isoleucine <-> L-Glutamate + 3MOP | cytosol | 2.6.1.42 | prq:CYG50_17585 | -
BRANCHED-CHAINAMINOTRANSFERLEU-RXN | 2-Oxoglutarate + L-Leucine <-> L-Glutamate + 4MOP | cytosol | 2.6.1.42, 2.6.1.6, 2.6.1.67 | prq:CYG50_17585 | -
L-leucine:NAD+ oxidoreductase(deaminating) | L-Leucine + H2O + NAD <-> 4MOP + NADH + NH3 + H+ | cytosol | 1.4.1.9 | hlc:CHINAEXTREME16345 | -
(2S,3S)-3-hydroxy-2-methylbutanoyl-CoA:NAD+ oxidoreductase | NAD + 2-methyl-3-hydroxy-butyryl-CoA <-> 2-Methylacetoacetyl-CoA + NADH + H+ | cytosol | 1.1.1.178, 1.1.1.35 | prq:CYG50_02435 or prq:CYG50_13155 | -
Acetyl-Coa C-Acyltransferase | CoA + 2-Methylacetoacetyl-CoA <-> Acetyl-CoA + Propionyl-CoA | cytosol | 2.3.1.16, 2.3.1.9 | prq:CYG50_13160 or prq:CYG50_02430 | -
Methylmalonate-Semialdehyde Dehydrogenase (Acylating) | (2S)-2-methyl-3-oxopropanoate + NAD + CoA <-> NADH + CO2 + Propionyl-CoA | cytosol | 1.2.1.27 | prq:CYG50_22310 | -
Propionyl-Coa Carboxylase | ATP + Propionyl-CoA + H2CO3 -> D-methylmalonyl-CoA + ADP + Phosphate + H+ | cytosol | 6.4.1.3 | prq:CYG50_02925 | -
3-Hydroxy-2-methylpropanoate:NAD+ oxidoreductase | (2R)-3-hydroxy-2-methylpropanoate + NAD <-> NADH + H+ + (2S)-2-methyl-3-oxopropanoate | cytosol | 1.1.1.31, 1.1.1.35 | prq:CYG50_02435 or cart:PA27867_2322 or prq:CYG50_13155 | -
(R)-Methylmalonyl-Coa Coa-Carbonylmutase | L-methylmalonyl-CoA <-> Succinyl-CoA | cytosol | 5.4.99.2 | lis:LIL_20263 | -